Organism: Mucor saturninus. Proteins placed by automatic annotation (unreviewed entries).

Sub-pathway: L-homoserine from L-aspartate
Step 3 of 3: homoserine dehydrogenase (EC 1.1.1.3). Genes: INT47_010314 (A0A8H7V2E0)
  L-homoserine + NADP(+) = L-aspartate 4-semialdehyde + NADPH + H(+) [RHEA:15761]

Sub-pathway: L-methionine from L-homocysteine (MetH route)
Step 1 of 1: methionine synthase (EC 2.1.1.13). Genes: INT47_002405 (A0A8H7RIW5)
  (6S)-5-methyl-5,6,7,8-tetrahydrofolate + L-homocysteine = (6S)-5,6,7,8-tetrahydrofolate + L-methionine [RHEA:11172]

Not placed at a step:
Other members. Genes: INT47_002968 (A0A8H7QUN2)

Pathway: L-methionine biosynthesis via de novo pathway (amino-acid biosynthesis) in Mucor saturninus.
